Pathway: Porphyrin metabolism - Nanorana parkeri (Xizang Plateau frog)
KEGG pathway npr00860
Organism: Nanorana parkeri (Xizang Plateau frog) (Eukaryotes > Animals > Amphibians > Anura)
Projected from a reference pathway through KEGG orthologs, so not all of it need apply to this organism.
Class: Metabolism > Metabolism of cofactors and vitamins

[Heme biosynthesis, animals and fungi, glycine => heme (module M00868, complete in this genome)]
1. Glycine => 5-Aminolevulinate. Succinyl-CoA + Glycine <=> 5-Aminolevulinate + CoA + CO2 (R00830, EC 2.3.1.37). Catalysed by 5-aminolevulinate synthase: ALAS1 (108794415), ALAS2 (108797519), 108802501.
2. 5-Aminolevulinate => Porphobilinogen. 2 5-Aminolevulinate <=> Porphobilinogen + 2 H2O (R00036, EC 4.2.1.24). Catalysed by porphobilinogen synthase: ALAD (108789364).
3. Porphobilinogen => Hydroxymethylbilane. 4 Porphobilinogen + H2O <=> Hydroxymethylbilane + 4 Ammonia (R00084, EC 2.5.1.61). Catalysed by hydroxymethylbilane synthase: HMBS (108800708).
4. Hydroxymethylbilane => Uroporphyrinogen III. Hydroxymethylbilane <=> Uroporphyrinogen III + H2O (R03165, EC 4.2.1.75). Catalysed by uroporphyrinogen-III synthase: UROS (108790165).
5. Uroporphyrinogen III => Coproporphyrinogen III. Uroporphyrinogen III <=> Coproporphyrinogen III + 4 CO2 (R03197, EC 4.1.1.37). Catalysed by uroporphyrinogen decarboxylase: UROD (108803093).
6. Coproporphyrinogen III => Protoporphyrinogen IX. Coproporphyrinogen III + Oxygen <=> Protoporphyrinogen IX + 2 CO2 + 2 H2O (R03220, EC 1.3.3.3). Catalysed by coproporphyrinogen III oxidase: CPOX (108797257).
7. Protoporphyrinogen IX => Protoporphyrin. Protoporphyrinogen IX + 3 Oxygen <=> Protoporphyrin + 3 Hydrogen peroxide (R03222, EC 1.3.3.4). Catalysed by protoporphyrinogen/coproporphyrinogen III oxidase: PPOX (108800772).
8. Protoporphyrin => Heme. Protoporphyrin + Fe2+ <=> Heme + 2 H+ (R00310, EC 4.98.1.1). Catalysed by protoporphyrin/coproporphyrin ferrochelatase: FECH (108804477).

[Heme biosynthesis, bacteria, glutamyl-tRNA => coproporphyrin III => heme (module M00926, partly present)]
1. L-Glutamyl-tRNA(Glu) => (S)-4-Amino-5-oxopentanoate. Reaction R04109. No gene is listed for this step.
2. (S)-4-Amino-5-oxopentanoate => 5-Aminolevulinate. Reaction R02272. No gene is listed for this step.
3. 5-Aminolevulinate => Porphobilinogen. Reaction R00036 (ALAD), as in step 2 of module M00868.
4. Porphobilinogen => Hydroxymethylbilane. Reaction R00084 (HMBS), as in step 3 of module M00868.
5. Hydroxymethylbilane => Uroporphyrinogen III. Reaction R03165 (UROS), as in step 4 of module M00868.
6. Uroporphyrinogen III => Coproporphyrinogen III. Reaction R03197 (UROD), as in step 5 of module M00868.
7. Coproporphyrinogen III => Coproporphyrin III. Coproporphyrinogen III + 3 Oxygen <=> Coproporphyrin III + 3 Hydrogen peroxide (R04178, EC 1.3.3.15). Catalysed by protoporphyrinogen/coproporphyrinogen III oxidase: PPOX.
8. Coproporphyrin III => Fe-coproporphyrin III. Fe-coproporphyrin III + 2 H+ <=> Coproporphyrin III + Fe2+ (R11329, EC 4.99.1.9). Catalysed by protoporphyrin/coproporphyrin ferrochelatase: FECH.
9. Fe-coproporphyrin III => Heme. Reaction R11522. No gene is listed for this step.

[Further reactions]
- L-Glutamate => L-Glutamyl-tRNA(Glu). tRNA(Glu) + L-Glutamate + ATP <=> L-Glutamyl-tRNA(Glu) + Diphosphate + AMP (R05578, EC 6.1.1.17). Catalysed by glutamyl-tRNA synthetase: EARS2 (108783714); bifunctional glutamyl/prolyl-tRNA synthetase: EPRS1 (108800233).
- Cob(II)yrinate a,c diamide => Adenosyl cobyrinate a,c diamide. 2 ATP + 2 Cob(II)yrinate a,c diamide + [Reduced NADPH---hemoprotein reductase] <=> 2 Triphosphate + 2 Adenosyl cobyrinate a,c diamide + [Oxidized NADPH---hemoprotein reductase] (R12184, EC 2.5.1.17). Catalysed by cob(I)alamin adenosyltransferase: MMAB (108790318).
- Cob(I)yrinate a,c diamide => Adenosyl cobyrinate a,c diamide. Cob(I)yrinate a,c diamide + ATP <=> Adenosyl cobyrinate a,c diamide + Triphosphate (R05220, EC 2.5.1.17). Catalysed by cob(I)alamin adenosyltransferase: MMAB.
- Uroporphyrinogen I => Coproporphyrinogen I. Uroporphyrinogen I <=> Coproporphyrinogen I + 4 CO2 (R04972, EC 4.1.1.37). Catalysed by uroporphyrinogen decarboxylase: UROD.
- Heme <=> Biliverdin + Fe2+. Heme + 3 [Reduced NADPH---hemoprotein reductase] + 3 Oxygen <=> Biliverdin + CO + Fe2+ + 3 [Oxidized NADPH---hemoprotein reductase] + 3 H2O (R00311, EC 1.14.14.18). Catalysed by heme oxygenase 1: HMOX1 (108793696); heme oxygenase 2: HMOX2 (108796525).
- Fe2+ => Fe3+. Oxygen + 4 Fe2+ + 4 H+ <=> 4 Fe3+ + 2 H2O (R00078, EC 1.16.3.1). Catalysed by ferritin heavy chain: FTH1 (108794187), 108800249, 108800252, 108800253, 108800254, 108801189, 108801190, 108801191, 108801192; ceruloplasmin: 108797308, 108801534, 108802182; hephaestin: HEPHL1 (108787298); frataxin: FXN (108786367).
- Biliverdin => Bilirubin. Bilirubin + NAD+ <=> Biliverdin + NADH + H+ (R02391, EC 1.3.1.24). Catalysed by biliverdin reductase: BLVRA (108797466); biliverdin reductase / flavin reductase: BLVRB (108791950).
- Bilirubin => Bilirubin beta-diglucuronide. 2 UDP-glucuronate + Bilirubin <=> 2 UDP + Bilirubin beta-diglucuronide (R02389, EC 2.4.1.17). Catalysed by glucuronosyltransferase: 108788515.
- Bilirubin beta-diglucuronide => D-Urobilinogen. Bilirubin beta-diglucuronide + 2 H2O + 3 Reduced acceptor <=> D-Urobilinogen + 2 D-Glucuronate + 3 Acceptor (R04979, EC 3.2.1.31). Catalysed by beta-glucuronidase: GUSB (108787287).
- Biliverdin => Bilirubin. Bilirubin + NADP+ <=> Biliverdin + NADPH + H+ (R02393, EC 1.3.1.24). Catalysed by biliverdin reductase: BLVRA; biliverdin reductase / flavin reductase: BLVRB.
- Heme => Cytochrome c. Cytochrome c <=> Apocytochrome c + Heme (R02480, EC 4.4.1.17). Catalysed by cytochrome c heme-lyase: 108791802.
- Heme => Heme O. Heme + H2O + trans,trans-Farnesyl diphosphate <=> Heme O + Diphosphate (R07411, EC 2.5.1.141). Catalysed by heme o synthase: 108784750.
- Heme O => Heme A. Heme O + H2O + 2 Acceptor <=> Heme A + 2 Reduced acceptor (R07412, EC 1.17.99.9). Catalysed by heme a synthase: COX15 (108792692).
- Cob(I)alamin => Cobamide coenzyme. ATP + Cob(I)alamin <=> Triphosphate + Cobamide coenzyme (R01492, EC 2.5.1.17). Catalysed by cob(I)alamin adenosyltransferase: MMAB.
- Cobinamide => Adenosyl cobinamide. ATP + Cobinamide <=> Triphosphate + Adenosyl cobinamide (R07268, EC 2.5.1.17). Catalysed by cob(I)alamin adenosyltransferase: MMAB.

[Modules complete in this genome]
- Heme biosynthesis, animals and fungi, glycine => heme (M00868)
